Protoporphyrin-IX biosynthesis in Sinorhizobium alkalisoli

Class: Porphyrin-containing compound metabolism. Proteins placed by automatic annotation (unreviewed entries).

Sub-pathway: 5-aminolevulinate from glycine
Step 1 of 1: 5-aminolevulinate synthase (EC 2.3.1.37). Genes: A8M32_12055 (A0A1E3VB04)
  succinyl-CoA + glycine + H(+) = 5-aminolevulinate + CO2 + CoA [RHEA:12921]

Sub-pathway: coproporphyrinogen-III from 5-aminolevulinate
Step 1 of 4: porphobilinogen synthase (EC 4.2.1.24). Genes: A8M32_22730 (A0A1E3V6M9)
  2 5-aminolevulinate = porphobilinogen + 2 H2O + H(+) [RHEA:24064]
Step 2 of 4: hydroxymethylbilane synthase (EC 2.5.1.61). Genes: hemC (A8M32_12425, A0A1E3VBW5)
  4 porphobilinogen + H2O = hydroxymethylbilane + 4 NH4(+) [RHEA:13185]
Step 4 of 4: uroporphyrinogen decarboxylase (EC 4.1.1.37). Genes: hemE (A8M32_13425, A0A1E3VDP9)
  uroporphyrinogen III + 4 H(+) = coproporphyrinogen III + 4 CO2 [RHEA:19865]

Sub-pathway: protoporphyrinogen-IX from coproporphyrinogen-III (AdoMet route)
Step 1 of 1: coproporphyrinogen dehydrogenase (EC 1.3.98.3). Genes: A8M32_15745 (A0A1E3V9T2), A8M32_10275 (A0A1E3VC83)
  coproporphyrinogen III + 2 S-adenosyl-L-methionine = protoporphyrinogen IX + 2 5'-deoxyadenosine + 2 L-methionine + 2 CO2 [RHEA:15425]

Sub-pathway: protoporphyrinogen-IX from coproporphyrinogen-III (O2 route)
Step 1 of 1: coproporphyrinogen oxidase (EC 1.3.3.3). Genes: hemF (A8M32_11245, A0A1E3VCP2)
  coproporphyrinogen III + O2 + 2 H(+) = protoporphyrinogen IX + 2 CO2 + 2 H2O [RHEA:18257]

Sub-pathway: protoporphyrin-IX from protoporphyrinogen-IX
Step 1 of 1. Genes: A8M32_13420 (A0A1E3VBT3), A8M32_06655 (A0A1E3VG59)
  protoporphyrinogen IX + 3 A = protoporphyrin IX + 3 AH2 [RHEA:62000]
